Organism: Streptomyces spongiae. Proteins placed by automatic annotation (unreviewed entries).

Member: phosphatidylglycerol--prolipoprotein diacylglyceryl transferase (EC 2.5.1.145). Genes: lgt (FNH08_45835, A0A5N8XY56)
  L-cysteinyl-[prolipoprotein] + a 1,2-diacyl-sn-glycero-3-phospho-(1'-sn-glycerol) = an S-1,2-diacyl-sn-glyceryl-L-cysteinyl-[prolipoprotein] + sn-glycerol 1-phosphate + H(+) [RHEA:56712]

Pathway: lipoprotein biosynthesis (diacylglyceryl transfer) (protein modification) in Streptomyces spongiae.
